Hypericibacter-adhaerens (paromita98/RECONSTRUCTION-OF-GENOME-SCALE-METABOLIC-MODEL): pentose phosphate pathway (partial)
Organism: Hypericibacter adhaerens
11 reactions and 2 genes.

- D-Ribulose5-phosphate <-> D-Xylulose5-phosphate in the cytosol. D-Ribulose-5-phosphate 3-epimerase (EC 5.1.3.1), encoded by NZ_CP042582_1_5723529_5722855.
- D-fructose-6-phosphate + Glyceraldehyde3-phosphate <-> D-Xylulose5-phosphate + D-Erythrose4-phosphate in the cytosol. D-Fructose 6-phosphate:D-glyceraldehyde-3-phosphate glycolaldehyde transferase (EC 2.2.1.1), encoded by NZ_CP042582_1_4390908_4392818.
- Glyceraldehyde3-phosphate + Sedoheptulose7-phosphate <-> ribose-5-phosphate + D-Xylulose5-phosphate in the cytosol. Sedoheptulose-7-phosphate:D-glyceraldehyde-3-phosphate glycolaldehyde transferase (EC 2.2.1.1), encoded by NZ_CP042582_1_4390908_4392818.
- ribose-5-phosphate + Aminofructose 6-phosphate <-> Sedoheptulose7-phosphate + Iminoerythrose 4-phosphate in the cytosol. sedoheptulose-7-phosphate:D-glyceraldehyde-3-phosphate glycolaldehydetransferase (EC 2.2.1.1), encoded by NZ_CP042582_1_4390908_4392818.
- TPP + Sedoheptulose7-phosphate <-> ribose-5-phosphate + 2-(1,2-Dihydroxyethyl)-TPP in the cytosol. D-Sedoheptulose-7-phosphate:thiamin diphosphate glycolaldehydetransferase (EC 2.2.1.1), encoded by NZ_CP042582_1_4390908_4392818.
- TPP + D-Xylulose5-phosphate <-> Glyceraldehyde3-phosphate + 2-(1,2-Dihydroxyethyl)-TPP in the cytosol. D-xylulose-5-phosphate:thiamin diphosphate glycolaldehydetransferase (EC 2.2.1.1), encoded by NZ_CP042582_1_4390908_4392818.
- Glyceraldehyde3-phosphate + Sedoheptulose7-phosphate <-> D-Xylulose5-phosphate + alpha-D-Ribose 5-phosphate in the cytosol. Sedoheptulose-7-phosphate:D-glyceraldehyde-3-phosphate glycolaldehyde transferase (EC 2.2.1.1), encoded by NZ_CP042582_1_4390908_4392818.
- Glyceraldehyde3-phosphate + 6-O-phosphonato-beta-D-fructofuranose <-> D-Xylulose5-phosphate + D-Erythrose4-phosphate in the cytosol. beta-D-Fructose 6-phosphate:D-glyceraldehyde-3-phosphate glycolaldehyde transferase (EC 2.2.1.1), encoded by NZ_CP042582_1_4390908_4392818.
- Aminofructose 6-phosphate + alpha-D-Ribose 5-phosphate <-> Sedoheptulose7-phosphate + Iminoerythrose 4-phosphate in the cytosol. sedoheptulose-7-phosphate:D-glyceraldehyde-3-phosphate glycolaldehydetransferase (EC 2.2.1.1), encoded by NZ_CP042582_1_4390908_4392818.
- TPP + Sedoheptulose7-phosphate <-> 2-(1,2-Dihydroxyethyl)-TPP + alpha-D-Ribose 5-phosphate in the cytosol. D-Sedoheptulose-7-phosphate:thiamin diphosphate glycolaldehydetransferase (EC 2.2.1.1), encoded by NZ_CP042582_1_4390908_4392818.
- L-ribulose-5-phosphate <-> L-Xylulose 5-phosphate in the cytosol. Ribulose Phosphate 3 Epimerase (EC 5.1.3.1), encoded by NZ_CP042582_1_5723529_5722855.

Genes: NZ_CP042582_1_4390908_4392818, NZ_CP042582_1_5723529_5722855